# Prupe.4G136300 targets

Organism: Prunus persica
Source: PlantRegMap
Method: promoter motif matches that lie in conserved elements or pass the FunTFBS conservation filter

Targets with a functional binding site (FunTFBS) (66):
Prupe.1G013700, Prupe.1G083300, Prupe.1G122700, Prupe.1G214200, Prupe.1G225100, Prupe.1G280700, Prupe.1G418400, Prupe.1G455000, Prupe.1G513500, Prupe.1G539800, Prupe.1G549800, Prupe.1G582500, Prupe.2G002300, Prupe.2G025200, Prupe.2G061700, Prupe.2G143700, Prupe.2G207300, Prupe.2G211700, Prupe.2G237700, Prupe.2G258500, Prupe.2G291500, Prupe.2G306500, Prupe.2G324800, Prupe.3G097600, Prupe.3G097700,
Prupe.3G140200, Prupe.3G202700, Prupe.3G202800, Prupe.3G216100, Prupe.3G221200, Prupe.3G247500, Prupe.3G306700, Prupe.4G010100, Prupe.4G097500, Prupe.4G109900, Prupe.4G246400, Prupe.5G021900, Prupe.5G028400, Prupe.5G047800, Prupe.5G089300, Prupe.5G112300, Prupe.5G147300, Prupe.5G222700, Prupe.6G074300, Prupe.6G104300, Prupe.6G104400, Prupe.6G173200, Prupe.6G197500, Prupe.6G235400, Prupe.6G271500,
Prupe.6G315600, Prupe.7G006900, Prupe.7G113900, Prupe.7G118900, Prupe.7G130900, Prupe.7G143100, Prupe.7G228700, Prupe.7G267500, Prupe.8G050100, Prupe.8G089000, Prupe.8G106100, Prupe.8G117900, Prupe.8G130700, Prupe.8G199700, Prupe.8G202900, Prupe.8G239900

Targets with a motif in a conserved element (335):
Prupe.1G018000, Prupe.1G025500, Prupe.1G028400, Prupe.1G049200, Prupe.1G087900, Prupe.1G106300, Prupe.1G152000, Prupe.1G155400, Prupe.1G155600, Prupe.1G177700, Prupe.1G192200, Prupe.1G196600, Prupe.1G199500, Prupe.1G199600, Prupe.1G204900, Prupe.1G215800, Prupe.1G222300, Prupe.1G236500, Prupe.1G240000, Prupe.1G240100, Prupe.1G242800, Prupe.1G244400, Prupe.1G246100, Prupe.1G252700, Prupe.1G258300,
Prupe.1G261700, Prupe.1G262000, Prupe.1G264400, Prupe.1G265300, Prupe.1G295200, Prupe.1G301200, Prupe.1G304100, Prupe.1G308400, Prupe.1G308500, Prupe.1G311700, Prupe.1G332500, Prupe.1G333000, Prupe.1G338800, Prupe.1G338900, Prupe.1G373700, Prupe.1G374000, Prupe.1G383400, Prupe.1G401500, Prupe.1G412100, Prupe.1G418900, Prupe.1G419700, Prupe.1G431500, Prupe.1G461100, Prupe.1G462300, Prupe.1G478800,
Prupe.1G485700, Prupe.1G501500, Prupe.1G516300, Prupe.1G525100, Prupe.1G526400, Prupe.1G529600, Prupe.1G530100, Prupe.1G537300, Prupe.1G567700, Prupe.1G572300, Prupe.1G576500, Prupe.1G578300, Prupe.1G582100, Prupe.1G585100, Prupe.2G000100, Prupe.2G013000, Prupe.2G027100, Prupe.2G044200, Prupe.2G057400, Prupe.2G066500, Prupe.2G070600, Prupe.2G080400, Prupe.2G093800, Prupe.2G113900, Prupe.2G135000,
Prupe.2G136800, Prupe.2G143800, Prupe.2G146600, Prupe.2G154800, Prupe.2G182800, Prupe.2G184000, Prupe.2G184200, Prupe.2G185800, Prupe.2G196100, Prupe.2G211800, Prupe.2G236000, Prupe.2G238000, Prupe.2G251500, Prupe.2G256700, Prupe.2G269800, Prupe.2G280300, Prupe.2G287900, Prupe.2G288000, Prupe.2G300100, Prupe.2G302000, Prupe.2G306800, Prupe.2G310600, Prupe.2G316200, Prupe.2G319800, Prupe.2G321800,
Prupe.2G324500, Prupe.3G031300, Prupe.3G035600, Prupe.3G036000, Prupe.3G046300, Prupe.3G048900, Prupe.3G058600, Prupe.3G059900, Prupe.3G063900, Prupe.3G069400, Prupe.3G074800, Prupe.3G075500, Prupe.3G092500, Prupe.3G097500, Prupe.3G099300, Prupe.3G103600, Prupe.3G107300, Prupe.3G126200, Prupe.3G133500, Prupe.3G146700, Prupe.3G149200, Prupe.3G152000, Prupe.3G165100, Prupe.3G173700, Prupe.3G183200,
Prupe.3G193400, Prupe.3G201000, Prupe.3G201300, Prupe.3G210600, Prupe.3G212500, Prupe.3G216400, Prupe.3G217200, Prupe.3G223500, Prupe.3G233100, Prupe.3G243200, Prupe.3G243600, Prupe.3G248500, Prupe.3G249400, Prupe.3G255700, Prupe.3G260600, Prupe.3G261800, Prupe.3G267100, Prupe.3G267800, Prupe.3G267900, Prupe.3G272800, Prupe.3G272900, Prupe.3G278500, Prupe.3G299500, Prupe.3G301200, Prupe.3G307400,
Prupe.3G311500, Prupe.4G002500, Prupe.4G008600, Prupe.4G014600, Prupe.4G016600, Prupe.4G019500, Prupe.4G022200, Prupe.4G040500, Prupe.4G040800, Prupe.4G051900, Prupe.4G052200, Prupe.4G052300, Prupe.4G060200, Prupe.4G066600, Prupe.4G067000, Prupe.4G071600, Prupe.4G076700, Prupe.4G081600, Prupe.4G082900, Prupe.4G091200, Prupe.4G102900, Prupe.4G109200, Prupe.4G109300, Prupe.4G112700, Prupe.4G113300,
Prupe.4G121500, Prupe.4G136500, Prupe.4G139900, Prupe.4G147900, Prupe.4G148300, Prupe.4G154300, Prupe.4G157300, Prupe.4G164700, Prupe.4G173300, Prupe.4G177000, Prupe.4G187400, Prupe.4G197200, Prupe.4G210600, Prupe.4G211800, Prupe.4G212500, Prupe.4G216200, Prupe.4G234900, Prupe.4G267000, Prupe.4G274500, Prupe.4G280400, Prupe.5G008600, Prupe.5G022800, Prupe.5G022900, Prupe.5G023000, Prupe.5G023100,
Prupe.5G023400, Prupe.5G031800, Prupe.5G038200, Prupe.5G046600, Prupe.5G050400, Prupe.5G090800, Prupe.5G101200, Prupe.5G111000, Prupe.5G111800, Prupe.5G117500, Prupe.5G117800, Prupe.5G130100, Prupe.5G132000, Prupe.5G146600, Prupe.5G147400, Prupe.5G154400, Prupe.5G167300, Prupe.5G182700, Prupe.5G188200, Prupe.5G195400, Prupe.5G200200, Prupe.5G204000, Prupe.5G212800, Prupe.5G214500, Prupe.5G216500,
Prupe.5G219200, Prupe.5G224100, Prupe.5G228700, Prupe.5G229000, Prupe.5G230700, Prupe.5G231100, Prupe.5G233100, Prupe.5G240900, Prupe.6G002100, Prupe.6G007400, Prupe.6G015700, Prupe.6G016100, Prupe.6G023300, Prupe.6G029700, Prupe.6G035400, Prupe.6G037000, Prupe.6G042200, Prupe.6G050200, Prupe.6G053300, Prupe.6G058500, Prupe.6G060200, Prupe.6G061300, Prupe.6G061700, Prupe.6G068000, Prupe.6G072200,
Prupe.6G072900, Prupe.6G079400, Prupe.6G082500, Prupe.6G086300, Prupe.6G097300, Prupe.6G105000, Prupe.6G120000, Prupe.6G127800, Prupe.6G161200, Prupe.6G179700, Prupe.6G191200, Prupe.6G215900, Prupe.6G220800, Prupe.6G229000, Prupe.6G234700, Prupe.6G237300, Prupe.6G245700, Prupe.6G256900, Prupe.6G257900, Prupe.6G260400, Prupe.6G268300, Prupe.6G290800, Prupe.6G291400, Prupe.6G299100, Prupe.6G301200,
Prupe.6G304600, Prupe.6G308800, Prupe.6G321400, Prupe.6G325400, Prupe.6G327600, Prupe.6G329000, Prupe.6G329400, Prupe.6G330400, Prupe.6G340800, Prupe.6G343200, Prupe.6G343300, Prupe.6G358500, Prupe.6G361200, Prupe.6G366000, Prupe.7G011300, Prupe.7G023800, Prupe.7G024500, Prupe.7G032000, Prupe.7G037800, Prupe.7G059700, Prupe.7G082100, Prupe.7G088500, Prupe.7G094300, Prupe.7G097300, Prupe.7G112700,
Prupe.7G135200, Prupe.7G135300, Prupe.7G138200, Prupe.7G140600, Prupe.7G144400, Prupe.7G146400, Prupe.7G168100, Prupe.7G168300, Prupe.7G190400, Prupe.7G195600, Prupe.7G209800, Prupe.7G211200, Prupe.7G213700, Prupe.7G231300, Prupe.7G239600, Prupe.7G240700, Prupe.7G245000, Prupe.7G254400, Prupe.7G262300, Prupe.7G267800, Prupe.7G268300, Prupe.8G013900, Prupe.8G022200, Prupe.8G061200, Prupe.8G110600,
Prupe.8G112900, Prupe.8G119100, Prupe.8G119600, Prupe.8G157800, Prupe.8G164300, Prupe.8G172900, Prupe.8G187100, Prupe.8G206700, Prupe.8G227900, Prupe.8G247200
